One subsystem of Gut microbiome atlas model msp_1118, a genome-scale metabolic model of unclassified Lachnospiraceae (metagenomic species pangenome msp_1118): 5 reactions.
The model file names no subsystems; reactions are grouped by the subsystem or pathway that their identifiers have in BiGG, VMH, KEGG or MetaCyc, so a group may be only a fragment of its pathway.

1. L-Leucine:2-oxoglutarate aminotransferase, EC 2.6.1.42, 2.6.1.6, 2.6.1.67
   2-Oxoglutarate + L-Leucine <=> L-Glutamate + 4MOP  (cytosol)

2. L-Valine:2-oxoglutarate aminotransferase, EC 2.6.1.42, 2.6.1.6
   2-Oxoglutarate + L-Valine <=> L-Glutamate + 3-Methyl-2-oxobutanoate  (cytosol)

3. L-Isoleucine:2-oxoglutarate aminotransferase, EC 2.6.1.42
   2-Oxoglutarate + L-Isoleucine <=> L-Glutamate + 3MOP  (cytosol)

4. Propanoyl-CoA:carbon-dioxide ligase (ADP-forming), EC 6.4.1.3
   ATP + Propionyl-CoA + H2CO3 => ADP + Phosphate + H+ + D-methylmalonyl-CoA  (cytosol)

5. (S)-Methylmalonate semialdehyde:NAD+ oxidoreductase, EC 1.2.1.3
   H2O + NAD + 3-Oxo-2-methylpropanoate => NADH + 2 H+ + Methylmalonate  (cytosol)

Subsystem: Valine, leucine and isoleucine degradation